Coenzyme A biosynthesis in Flagellimonas nanhaiensis

Class: Cofactor biosynthesis. Proteins placed by automatic annotation (unreviewed entries).

Sub-pathway: CoA from (R)-pantothenate
Step 1 of 5: pantothenate kinase (EC 2.7.1.33). Genes: coaX (DX873_08285, A0A371JRU8)
  (R)-pantothenate + ATP = (R)-4'-phosphopantothenate + ADP + H(+) [RHEA:16373]
Step 3 of 5: phosphopantothenoylcysteine decarboxylase (EC 4.1.1.36); phosphopantothenate--cysteine ligase (CTP) (EC 6.3.2.5). Genes: coaBC (DX873_03920, A0A371JU23)
  N-[(R)-4-phosphopantothenoyl]-L-cysteine + H(+) = (R)-4'-phosphopantetheine + CO2 [RHEA:16793]
  (R)-4'-phosphopantothenate + L-cysteine + CTP = N-[(R)-4-phosphopantothenoyl]-L-cysteine + CMP + diphosphate + H(+) [RHEA:19397]
Step 4 of 5: pantetheine-phosphate adenylyltransferase (EC 2.7.7.3). Genes: coaD (DX873_16605, A0A371JM36)
  (R)-4'-phosphopantetheine + ATP + H(+) = 3'-dephospho-CoA + diphosphate [RHEA:19801]
Step 5 of 5: dephospho-CoA kinase (EC 2.7.1.24). Genes: coaE (DX873_03950, A0A371JU61)
  3'-dephospho-CoA + ATP = ADP + CoA + H(+) [RHEA:18245]
